# Teichoic acid biosynthesis - Oceanimonas pelagia
KEGG pathway ope00552
Organism: Oceanimonas pelagia (Prokaryotes > Bacteria > other Gammaproteobacteria > Oceanimonas)
Genes are placed on KEGG's reference pathway by orthology. The organism may not use every step.
Class: Metabolism > Glycan biosynthesis and metabolism

Teichoic acids (TAs) are a class of cell surface glycopolymers found in the cell wall of Gram-positive bacteria. They are anionic polymers consisting of glycerol phosphate (GroP) or ribitol phosphate (RboP) repeat units linked by phosphodiester bonds. There are two types of teichoic acids: wall teichoic acid (WTA), which is attached to peptidoglycan by a disaccharide linkage unit, and lipoteichoic acid (LTA), which is attached to the plasma membrane by the Glc-DAG anchor. The repat units of both WTA and LTA may further be modified by glycosyl residues and/or D-alanine esters, generating structural variations.

Reactions
  di-trans,poly-cis-Undecaprenyl diphosphate => di-trans,poly-cis-Undecaprenyl phosphate. di-trans,poly-cis-Undecaprenyl diphosphate + H2O <=> di-trans,poly-cis-Undecaprenyl phosphate + Orthophosphate (R05627, EC 3.6.1.27). Catalysed by undecaprenyl-diphosphatase: PU634_01235.
  UDP-N-acetyl-alpha-D-glucosamine => UDP-2-acetamido-4-dehydro-2,6-dideoxyglucose. UDP-N-acetyl-alpha-D-glucosamine <=> UDP-2-acetamido-4-dehydro-2,6-dideoxyglucose + H2O (R10266, EC 4.2.1.135). Catalysed by UDP-N-acetylglucosamine 4,6-dehydratase: PU634_03925.
